Hydrogen sulfide biosynthesis in Coprobacter secundus subsp. similis

Class: Sulfur metabolism. Proteins placed by automatic annotation (unreviewed entries).

Sub-pathway: sulfite from sulfate
Step 1 of 3: sulfate adenylyltransferase (EC 2.7.7.4). Genes: cysN (Cop2CBH44_28430, A0A7G1HXX9), cysD (Cop2CBH44_28440, A0A7G1I1L7)
  sulfate + ATP + H(+) = adenosine 5'-phosphosulfate + diphosphate [RHEA:18133]
Step 2 of 3: adenylyl-sulfate kinase (EC 2.7.1.25). Genes: cysC (Cop2CBH44_28450, A0A7G1I0A1)
  adenosine 5'-phosphosulfate + ATP = 3'-phosphoadenylyl sulfate + ADP + H(+) [RHEA:24152]
